Lipoprotein biosynthesis (diacylglyceryl transfer) in Rhodococcus tukisamuensis

Class: Protein modification. Proteins placed by automatic annotation (unreviewed entries).

Member: phosphatidylglycerol--prolipoprotein diacylglyceryl transferase (EC 2.5.1.145). Genes: lgt (SAMN05444580_10871, A0A1G6Z3L2)
  L-cysteinyl-[prolipoprotein] + a 1,2-diacyl-sn-glycero-3-phospho-(1'-sn-glycerol) = an S-1,2-diacyl-sn-glyceryl-L-cysteinyl-[prolipoprotein] + sn-glycerol 1-phosphate + H(+) [RHEA:56712]
